Glycerol degradation via glycerol kinase pathway in Cryobacterium cheniae

Class: Polyol metabolism. Proteins placed by automatic annotation (unreviewed entries).

Sub-pathway: sn-glycerol 3-phosphate from glycerol
Step 1 of 1: glycerol kinase (EC 2.7.1.30). Genes: glpK (E3T23_11375, A0A4R8XMB2), glpK (E3T23_09790, A0A4V3IHW8)
  glycerol + ATP = sn-glycerol 3-phosphate + ADP + H(+) [RHEA:21644]
